One subsystem of AGORA2 Lactobacillus casei ERR2221237, a genome-scale metabolic model of Lactobacillus casei ERR2221237, version 2.01: 9 reactions and 7 genes.
Reactions are grouped by the subsystem they have in other AGORA2 strains.

reaction | equation | compartment | EC | gene rule | PMID
NAD Kinase | ATP + NAD+ => ADP + H+ + NADP+ | cytoplasm | 2.7.1.23 | ERR2221237.contigs.RAST.CDS.793 | -
NAD kinase (dTTP) | dTTP + NAD+ => dTDP + H+ + NADP+ | cytoplasm | 2.7.1.23 | ERR2221237.contigs.RAST.CDS.793 | -
Purine-Nucleoside Phosphorylase | phosphate + N-Ribosylnicotinamide <=> H+ + Nicotinamide + alpha-D-Ribose 1-phosphate | cytoplasm | 2.4.2.-, 2.4.2.1 | ERR2221237.contigs.RAST.CDS.890 | -
nicotinamidase | H2O + Nicotinamide => Nicotinate + Ammonium | cytoplasm | 3.5.1.19 | ERR2221237.contigs.RAST.CDS.1158 | -
NAPRTase | H+ + Nicotinate + 5-Phospho-alpha-D-ribose 1-diphosphate => Nicotinate D-ribonucleotide + Diphosphate | cytoplasm | 2.4.2.11 | ERR2221237.contigs.RAST.CDS.1486 or ERR2221237.contigs.RAST.CDS.1159 | -
Nicotinate-Nucleotide Adenylyltransferase | ATP + H+ + Nicotinate D-ribonucleotide => Deamino-NAD+ + Diphosphate | cytoplasm | 2.7.7.1, 2.7.7.18 | ERR2221237.contigs.RAST.CDS.1370 | -
NAD synthase (nh3) | ATP + Deamino-NAD+ + Ammonium => AMP + H+ + NAD+ + Diphosphate | cytoplasm | 6.3.1.5, 6.3.5.1 | ERR2221237.contigs.RAST.CDS.1484 | -
Nicotinate-nucleotide dimethylbenzimidazole phosphoribosyltransferase | 5,6-Dimethylbenzimidazole + Nicotinate D-ribonucleotide => N1-(5-Phospho-alpha-D-ribosyl)-5,6-dimethylbenzimidazole + H+ + Nicotinate | cytoplasm | 2.4.2.21 | - | -
nucleotide phosphatase | H+ + Nicotinate + alpha-D-Ribose 1-phosphate <=> Nicotinate D-ribonucleoside + phosphate | cytoplasm | 2.4.2.1 | ERR2221237.contigs.RAST.CDS.890 | -

Genes: ERR2221237.contigs.RAST.CDS.793, ERR2221237.contigs.RAST.CDS.1484, ERR2221237.contigs.RAST.CDS.1486, ERR2221237.contigs.RAST.CDS.1159, ERR2221237.contigs.RAST.CDS.1158, ERR2221237.contigs.RAST.CDS.1370, ERR2221237.contigs.RAST.CDS.890

Subsystem: NAD metabolism